Organism: Mus musculus (translated from human by orthology)
Modification: phosphorylation

Substrates and sites (the sources may list a subunit or partner of the modifying enzyme):
Akt1: Ser473 [SIGNOR; PMID 15896785]
Fyn: Tyr420 [SIGNOR; PMID 12496362]; Tyr531 [SIGNOR; PMID 12496362]
Insr: Tyr989 [SIGNOR; PMID 10734133, 1303753]; Tyr1001 [SIGNOR; PMID 10734133, 1303753]; Tyr1175 [SIGNOR; PMID 10734133, 1303753]; Tyr1179 [SIGNOR; PMID 10734133, 1303753]; Tyr1180 [SIGNOR; PMID 10734133, 1303753]
Ret: Tyr1063 [SIGNOR; PMID 11121408]

Enzyme: Ptprf
Protein name: Receptor-type tyrosine-protein phosphatase F